A KEGG organism pathway
Organism: Priestia flexa (Prokaryotes > Bacteria > Bacilli > Priestia)
Projected from a reference pathway through KEGG orthologs, so not all of it need apply to this organism.

## Reactions
Catechol => 2-Hydroxymuconate semialdehyde. Catechol + Oxygen <=> 2-Hydroxymuconate semialdehyde (R00816, EC 1.13.11.2). Catalysed by catechol 2,3-dioxygenase: BC359_08145.
2-Hydroxymuconate <=> gamma-Oxalocrotonate (R03966, EC 5.3.2.6). Catalysed by 4-oxalocrotonate tautomerase: BC359_01730.
3-Oxoadipyl-CoA => Succinyl-CoA + Acetyl-CoA. Succinyl-CoA + Acetyl-CoA <=> CoA + 3-Oxoadipyl-CoA (R00829, EC 2.3.1.16). Catalysed by acetyl-CoA acyltransferase: BC359_02605.
Parapyruvate => Pyruvate. Parapyruvate <=> 2 Pyruvate (R00008, EC 4.1.3.17). Catalysed by 4-hydroxy-4-methyl-2-oxoglutarate aldolase: BC359_11360.
3-Hydroxypimeloyl-CoA => 3-Oxopimeloyl-CoA. 3-Hydroxypimeloyl-CoA + NAD+ <=> 3-Oxopimeloyl-CoA + NADH + H+ (R05305, EC 1.1.1.35). Catalysed by 3-hydroxyacyl-CoA dehydrogenase: BC359_02600.
3-Oxopimeloyl-CoA => Glutaryl-CoA. 3-Oxopimeloyl-CoA + CoA <=> Glutaryl-CoA + Acetyl-CoA (R05586, EC 2.3.1.16). Catalysed by acetyl-CoA acyltransferase: BC359_02605.
Crotonoyl-CoA => (S)-3-Hydroxybutanoyl-CoA. (S)-3-Hydroxybutanoyl-CoA <=> Crotonoyl-CoA + H2O (R03026, EC 4.2.1.17). Catalysed by enoyl-CoA hydratase: BC359_04075.
(S)-3-Hydroxybutanoyl-CoA => Acetoacetyl-CoA. (S)-3-Hydroxybutanoyl-CoA + NADP+ <=> Acetoacetyl-CoA + NADPH + H+ (R01976, EC 1.1.1.157). Catalysed by 3-hydroxybutyryl-CoA dehydrogenase: BC359_01790, BC359_10955.
Acetoacetyl-CoA => Acetyl-CoA. 2 Acetyl-CoA <=> CoA + Acetoacetyl-CoA (R00238, EC 2.3.1.16, 2.3.1.9). Catalysed by acetyl-CoA C-acetyltransferase: BC359_05710; acetyl-CoA acyltransferase: BC359_02605.
4-Carboxy-4-hydroxy-2-oxoadipate <=> Oxaloacetate + Pyruvate (R00350, EC 4.1.3.17). Catalysed by 4-hydroxy-4-methyl-2-oxoglutarate aldolase: BC359_11360.
3-Sulfocatechol => 2-Hydroxymuconate. 3-Sulfocatechol + Oxygen + H2O <=> 2-Hydroxymuconate + Sulfite (R07795, EC 1.13.11.2). Catalysed by catechol 2,3-dioxygenase: BC359_08145.

The pathway described above: Benzoate degradation - Priestia flexa
KEGG pathway bfx00362
Class: Metabolism > Xenobiotics biodegradation and metabolism
